Organism: Marinitoga piezophila KA3. Proteins placed by automatic annotation (unreviewed entries).

Sub-pathway: isocitrate from oxaloacetate
Step 1 of 2: citrate synthase (unknown stereospecificity) (EC 2.3.3.16); citrate (Si)-synthase (EC 2.3.3.1). Genes: Marpi_1977 (H2J6S4)
  oxaloacetate + acetyl-CoA + H2O = citrate + CoA + H(+) [RHEA:16845]

Pathway: tricarboxylic acid cycle (carbohydrate metabolism) in Marinitoga piezophila KA3.
